Pathway: Base excision repair - Herbaspirillum hiltneri
KEGG pathway hht03410
Organism: Herbaspirillum hiltneri (Prokaryotes > Bacteria > Betaproteobacteria > Herbaspirillum)
Derived from the reference map by orthology, which does not show that the pathway is active here.
Class: Genetic Information Processing > Replication and repair

Genes:
  F506_14595: endonuclease III [K10773; EC 3.2.2.-, 4.2.99.18]
  F506_10095: uracil-DNA glycosylase [K03648; EC 3.2.2.27]
  F506_01830: adenine glycosylase [K03575; EC 3.2.2.31]
  F506_16835: 3-methyladenine DNA glycosylase [K03652; EC 3.2.2.21]
  F506_01825: formamidopyrimidine-DNA glycosylase [K10563; EC 3.2.2.23, 4.2.99.18]
  F506_11065: DNA-3-methyladenine glycosylase [K01247; EC 3.2.2.21]
  F506_21105: DNA-3-methyladenine glycosylase [K01247; EC 3.2.2.21]
  F506_12940: 3-methyladenine DNA glycosylase [K01246; EC 3.2.2.20]
  F506_18525: DNA-3-methyladenine glycosylase [K01246; EC 3.2.2.20]
  F506_07445: formamidopyrimidine-DNA glycosylase [K03649; EC 3.2.2.28]
  F506_11520: DNA polymerase III [K21929; EC 3.2.2.27]
  F506_04375: DNA-(apurinic or apyrimidinic site) lyase [K01142; EC 3.1.11.2]
  F506_15170: exodeoxyribonuclease III [K01142; EC 3.1.11.2]
  F506_01105: DNA polymerase I [K02335; EC 2.7.7.7]
  F506_16900: single-stranded DNA exonuclease [K07462; EC 3.1.-.-]
  ligA (F506_11620): NAD-dependent DNA ligase LigA [K01972; EC 6.5.1.2]
